Lysine biosynthesis in Mesoflavibacter profundi YC1039

Genome GCF_014764305.1 (Bacteroidota); 10 of 12 orthologous groups present.

- MetL1, Aspartate kinase (COG0527; EC 2.7.2.4): IFB02_RS03120 (WP_191073039.1, 1134 aa), IFB02_RS04600 (WP_191073070.1, 442 aa), IFB02_RS06925 (WP_106687466.1, 416 aa), IFB02_RS12110 (WP_106688614.1, 814 aa)
  L-aspartate + ATP = 4-phospho-L-aspartate + ADP
- Asd, Aspartate-semialdehyde dehydrogenase (COG0136; EC 1.2.1.11): IFB02_RS05935 (WP_106688138.1, 329 aa)
  L-aspartate 4-semialdehyde + phosphate + NADP(+) = 4-phospho-L-aspartate + NADPH + H(+)
- DapA, 4-hydroxy-tetrahydrodipicolinate synthase (COG0329; EC 4.3.3.7): IFB02_RS13845 (WP_106688960.1, 292 aa)
  L-aspartate 4-semialdehyde + pyruvate = (2S,4S)-4-hydroxy-2,3,4,5-tetrahydrodipicolinate + H2O + H(+)
- DapB, 4-hydroxy-tetrahydrodipicolinate reductase (COG0289; EC 1.17.1.8): IFB02_RS01075 (WP_191072926.1, 232 aa)
  (1) (S)-2,3,4,5-tetrahydrodipicolinate + NAD(+) + H2O = (2S,4S)-4-hydroxy-2,3,4,5-tetrahydrodipicolinate + NADH + H(+). (2) (S)-2,3,4,5-tetrahydrodipicolinate + NADP(+) + H2O = (2S,4S)-4-hydroxy-2,3,4,5-tetrahydrodipicolinate + NADPH + H(+)
- DapD, Tetrahydrodipicolinate N-succinyltransferase (COG2171; EC 2.3.1.117): IFB02_RS09635 (WP_106687331.1, 271 aa)
  (S)-2,3,4,5-tetrahydrodipicolinate + succinyl-CoA + H2O = (S)-2-succinylamino-6-oxoheptanedioate + CoA
- DapF, Diaminopimelate epimerase (COG0253; EC 5.1.1.7): IFB02_RS00040 (WP_106688980.1, 259 aa)
  (2S,6S)-2,6-diaminopimelate = meso-2,6-diaminopimelate
- LysA, Diaminopimelate decarboxylase (COG0019; EC 4.1.1.20): IFB02_RS09465 (WP_106687136.1, 401 aa)
  meso-2,6-diaminopimelate + H(+) = L-lysine + CO2
- ARO8, 2-aminoadipate aminotransferase (COG1167; EC 2.6.1.39): IFB02_RS06490 (WP_191073129.1, 497 aa)
  L-2-aminoadipate + 2-oxoglutarate = 2-oxoadipate + L-glutamate
- LysX, LysW-2-aminoadipate ligase (COG0189; EC 6.3.2.43): IFB02_RS06735 (WP_106687502.1, 292 aa), IFB02_RS12380 (WP_106688679.1, 345 aa)
  [amino-group carrier protein]-C-terminal-L-glutamate + L-2-aminoadipate + ATP = [amino-group carrier protein]-C-terminal-N-(1,4-dicarboxybutan-1-yl)-L-glutamine + ADP + phosphate + H(+)
- Saccharopine reductase, EC 1.5.1.10 (COG1748): IFB02_RS04235 (WP_106686764.1, 454 aa)
Not found in this genome: AbgB (COG1473), Lys2b (COG3320)
